Organism: Paramuricea clavata. Proteins placed by automatic annotation (unreviewed entries).

Sub-pathway: 5-amino-1-(5-phospho-D-ribosyl)imidazole from N(2)-formyl-N(1)-(5-phospho-D-ribosyl)glycinamide
Step 2 of 2: phosphoribosylformylglycinamidine cyclo-ligase (EC 6.3.3.1); phosphoribosylamine--glycine ligase (EC 6.3.4.13); phosphoribosylglycinamide formyltransferase 1 (EC 2.1.2.2). Genes: PACLA_8A032962 (A0A7D9HBN0)
  2-formamido-N(1)-(5-O-phospho-beta-D-ribosyl)acetamidine + ATP = 5-amino-1-(5-phospho-beta-D-ribosyl)imidazole + ADP + phosphate + H(+) [RHEA:23032]
  5-phospho-beta-D-ribosylamine + glycine + ATP = N(1)-(5-phospho-beta-D-ribosyl)glycinamide + ADP + phosphate + H(+) [RHEA:17453]
  N(1)-(5-phospho-beta-D-ribosyl)glycinamide + (6R)-10-formyltetrahydrofolate = N(2)-formyl-N(1)-(5-phospho-beta-D-ribosyl)glycinamide + (6S)-5,6,7,8-tetrahydrofolate + H(+) [RHEA:15053]

Sub-pathway: 5-amino-1-(5-phospho-D-ribosyl)imidazole-4-carboxamide from 5-amino-1-(5-phospho-D-ribosyl)imidazole-4-carboxylate
Step 2 of 2: adenylosuccinate lyase (EC 4.3.2.2). Genes: PACLA_8A039468 (A0A7D9L603)
  (2S)-2-[5-amino-1-(5-phospho-beta-D-ribosyl)imidazole-4-carboxamido]succinate = 5-amino-1-(5-phospho-beta-D-ribosyl)imidazole-4-carboxamide + fumarate [RHEA:23920]
  N(6)-(1,2-dicarboxyethyl)-AMP = fumarate + AMP [RHEA:16853]

Sub-pathway: IMP from 5-formamido-1-(5-phospho-D-ribosyl)imidazole-4-carboxamide
Step 1 of 1: IMP cyclohydrolase (EC 3.5.4.10); phosphoribosylaminoimidazolecarboxamide formyltransferase (EC 2.1.2.3). Genes: PACLA_8A040387 (A0A6S7K3H0)
  IMP + H2O = 5-formamido-1-(5-phospho-D-ribosyl)imidazole-4-carboxamide [RHEA:18445]
  (6R)-10-formyltetrahydrofolate + 5-amino-1-(5-phospho-beta-D-ribosyl)imidazole-4-carboxamide = 5-formamido-1-(5-phospho-D-ribosyl)imidazole-4-carboxamide + (6S)-5,6,7,8-tetrahydrofolate [RHEA:22192]
  10-formyldihydrofolate + 5-amino-1-(5-phospho-beta-D-ribosyl)imidazole-4-carboxamide = 5-formamido-1-(5-phospho-D-ribosyl)imidazole-4-carboxamide + 7,8-dihydrofolate [RHEA:59144]

Sub-pathway: N(1)-(5-phospho-D-ribosyl)glycinamide from 5-phospho-alpha-D-ribose 1-diphosphate
Step 1 of 2: amidophosphoribosyltransferase (EC 2.4.2.14). Genes: PACLA_8A047228 (A0A6S7HD30)
  5-phospho-beta-D-ribosylamine + L-glutamate + diphosphate = 5-phospho-alpha-D-ribose 1-diphosphate + L-glutamine + H2O [RHEA:14905]

Not placed at a step:
Other members. Genes: PACLA_8A011208 (A0A7D9EAX3), PACLA_8A085812 (A0A7D9LA86)

Pathway: IMP biosynthesis via de novo pathway (purine metabolism) in Paramuricea clavata.
